Pathway: Th1 and Th2 cell differentiation - Ictidomys tridecemlineatus (thirteen-lined ground squirrel)
KEGG pathway iti04658
Organism: Ictidomys tridecemlineatus (thirteen-lined ground squirrel) (Eukaryotes > Animals > Mammals > Rodents)
Derived from the reference map by orthology, which does not show that the pathway is active here.
Class: Organismal Systems > Immune system

[Interactions and regulation (reference wiring, genes placed by orthology)]
Dll4/Dll1/Dll3 activates Notch3.
Notch3 activates Rbpj/Rbpjl and the complex of Nfkb1 + Rela.
The complex of Nfkb1 + Rela induces expression of Ifng.
Rbpj/Rbpjl induces expression of Tbx21.
Ifng activates Ifngr1/Ifngr2.
Ifngr1/Ifngr2 activates Stat1.
Ifngr1/Ifngr2 binds Jak1/Jak2.
Stat1 induces expression of Tbx21, Ifng and Il12rb1/Il12rb2.
Tbx21 induces expression of Ifng and Il12rb1/Il12rb2.
Tbx21 binds Runx3.
Il12a/Il12b activates Il12rb1/Il12rb2.
Il12rb1/Il12rb2 activates Stat4.
Il12rb1/Il12rb2 binds Jak2 and Tyk2.
Stat4 induces expression of Tbx21, Ifng and Il12rb1/Il12rb2.
Cd4 binds Lck.
Lck activates Zap70.
Zap70 activates Lat.
Lat activates Plcg1.
Plcg1 activates D-myo-Inositol 1,4,5-trisphosphate and Diacylglycerol.
Diacylglycerol activates Prkcq.
Prkcq indirectly activates Chuk/Ikbkb/Ikbkg.
Chuk/Ikbkb/Ikbkg phosphorylates Nfkbib/Nfkbia/Nfkbie.
Calcium cation activates Ppp3cb group (Ppp3cb, Ppp3ca, Ppp3cc, Ppp3r1, Ppp3r2).
Ppp3cb group activates Nfatc2/Nfatc1/Nfatc3 by dephosphorylation.
Nfatc2/Nfatc1/Nfatc3 induces expression of Tbx21, Ifng, Il12rb1/Il12rb2, Il2ra, Il4r, Il2, Il5 and Il13.
101957991 [MHC2] group (101957991 [MHC2], 101958908 [MHC2], 101959667 [MHC2], 101961309 [MHC2], 101963197 [MHC2], 101963482 [MHC2], 101963772 [MHC2], 101966699 [MHC2], 101968188 [MHC2], 101968486 [MHC2], 101968779 [MHC2], 101969065 [MHC2], 101970595 [MHC2], 101970873 [MHC2]) activates the complex of 110598275 [TRBV]/120891809 [TRBV] + Cd247.
The complex of 110598275 [TRBV]/120891809 [TRBV] + Cd247 binds Zap70.
Mapk3/Mapk1 activates Fos by phosphorylation.
Fos induces expression of Tbx21, Ifng, Il12rb1/Il12rb2, Il2ra, Il4r, Il2, Il5 and Il13.
Nfkb1/Rela dissociates from Nfkbib/Nfkbia/Nfkbie.
Nfkb1/Rela induces expression of Tbx21, Ifng, Il12rb1/Il12rb2, Il2ra, Il4r, Il2, Il5 and Il13.
Il2 activates Il2ra/Il2rb/Il2rg.
Il2ra/Il2rb/Il2rg activates Stat5a/101954516 [STAT5B].
Il2ra/Il2rb/Il2rg binds Jak1/Jak3.
Stat5a/101954516 [STAT5B] induces expression of Il2ra, Il4r and Il2.
Mapk11 group (Mapk11, Mapk12, Mapk13, Mapk14) activates Jun by phosphorylation.
Jun induces expression of Tbx21, Ifng, Il12rb1/Il12rb2, Il2ra, Il4r, Il2, Il5 and Il13.
Mapk8/Mapk10/Mapk9 activates Jun by phosphorylation.
Il4r activates Stat6.
Il4r binds Jak1/Jak3.
Stat6 induces expression of Il2ra, Il4r and Il2.
Jag1/Jag2 activates Notch1.
Notch1 activates Rbpj/Rbpjl.

[Genes]
Plcg1 (101955103): 1-phosphatidylinositol 4,5-bisphosphate phosphodiesterase gamma-1 [K01116; EC 3.1.4.11]
Nfkb1 (101972573): nuclear factor NF-kappa-B p105 subunit isoform X2 [K02580]
Nfkbib (101978426): NF-kappa-B inhibitor beta [K02581]
Notch1 (101978534): Notch 1 [K02599]
Ppp3cb (101970348): serine/threonine-protein phosphatase 2B catalytic subunit beta isoform isoform X8 [K04348; EC 3.1.3.16]
Ppp3ca (101973345): serine/threonine-protein phosphatase 2B catalytic subunit alpha isoform isoform X1 [K04348; EC 3.1.3.16]
Ppp3cc (101975512): serine/threonine-protein phosphatase 2B catalytic subunit gamma isoform isoform X1 [K04348; EC 3.1.3.16]
Mapk3 (101957333): mitogen-activated protein kinase 3 [K04371; EC 2.7.11.24]
Mapk1 (101970679): mitogen-activated protein kinase 1 [K04371; EC 2.7.11.24]
Fos (101959407): proto-oncogene c-Fos [K04379]
Mapk8 (101963371): mitogen-activated protein kinase 8 isoform X2 [K04440; EC 2.7.11.24]
Mapk10 (101976523): mitogen-activated protein kinase 10 isoform X1 [K04440; EC 2.7.11.24]
Mapk9 (101978549): mitogen-activated protein kinase 9 isoform X2 [K04440; EC 2.7.11.24]
Mapk11 (101963453): mitogen-activated protein kinase 11 [K04441; EC 2.7.11.24]
Mapk12 (101963744): mitogen-activated protein kinase 12 isoform X1 [K04441; EC 2.7.11.24]
Mapk13 (101965101): mitogen-activated protein kinase 13 isoform X2 [K04441; EC 2.7.11.24]
Mapk14 (101965394): mitogen-activated protein kinase 14 isoform X1 [K04441; EC 2.7.11.24]
Nfatc1 (101956975): nuclear factor of activated T-cells, cytoplasmic 1 isoform X1 [K04446]
Jak2 (101977091): tyrosine-protein kinase JAK2 [K04447; EC 2.7.10.2]
Jun (101954731): transcription factor AP-1 [K04448]
Chuk (101955124): inhibitor of nuclear factor kappa-B kinase subunit alpha [K04467; EC 2.7.11.10]
Ifng (101969024): interferon gamma [K04687]
Nfkbia (101966799): NF-kappa-B inhibitor alpha [K04734]
Rela (101955316): transcription factor p65 [K04735]
Il12rb1 (101967309): interleukin-12 receptor subunit beta-1 [K05063]
Il12rb2 (101977305): interleukin-12 receptor subunit beta-2 isoform X2 [K05064]
Il2ra (101977249): interleukin-2 receptor subunit alpha [K05068]
Il2rb (101974742): interleukin-2 receptor subunit beta [K05069]
Il2rg (101961679): LOW QUALITY PROTEIN: cytokine receptor common subunit gamma [K05070]
Il4r (101959615): interleukin-4 receptor subunit alpha [K05071]
Ifngr1 (101969122): interferon gamma receptor 1 [K05132]
Ifngr2 (101959330): interferon gamma receptor 2 [K05133]
Il12a (101968822): interleukin-12 subunit alpha [K05406]
Il12b (101973239): interleukin-12 subunit beta isoform X2 [K05425]
Il5 (101974589): interleukin-5 [K05428]
Il2 (101967608): interleukin-2 [K05429]
Il13 (101960414): interleukin-13 [K05435]
Lck (101959284): tyrosine-protein kinase Lck [K05856; EC 2.7.10.2]
Nfkbie (101973690): NF-kappa-B inhibitor epsilon [K05872]
Dll4 (101963850): delta [K06051]
Dll1 (101974367): delta [K06051]
Dll3 (101976285): delta [K06051]
Jag1 (101976700): jagged-1 [K06052]
Rbpj (101965208): recombining binding protein suppressor of hairless [K06053]
Rbpjl (101978584): recombining binding protein suppressor of hairless [K06053]
Ppp3r1 (101960354): calcineurin subunit B type 1 isoform X2 [K06268]
Ppp3r2 (101977831): calcineurin subunit B type 2 [K06268]
Cd3d (101958960): T-cell surface glycoprotein CD3 delta chain [K06450]
Cd3e (101958680): T-cell surface glycoprotein CD3 epsilon chain [K06451]
Cd3g (101959248): T-cell surface glycoprotein CD3 gamma chain [K06452]
Cd247 (101954308): T-cell surface glycoprotein CD3 zeta chain isoform X2 [K06453]
Cd4 (101971957): T-cell surface glycoprotein CD4 isoform X1 [K06454]
101957991: MHC class II antigen [K06752]
101958908: MHC class II antigen [K06752]
101959667: MHC class II antigen [K06752]
101961309: MHC class II antigen [K06752]
101963197: MHC class II antigen [K06752]
101963482: MHC class II antigen [K06752]
101963772: MHC class II antigen [K06752]
101966699: MHC class II antigen [K06752]
101968188: MHC class II antigen [K06752]
101968486: MHC class II antigen [K06752]
101968779: MHC class II antigen [K06752]
101969065: MHC class II antigen [K06752]
101970595: MHC class II antigen [K06752]
101970873: MHC class II antigen [K06752]
Ikbkb (101957398): inhibitor of nuclear factor kappa-B kinase subunit beta isoform X1 [K07209; EC 2.7.11.10]
Ikbkg (101955264): NF-kappa-B essential modulator isoform X5 [K07210]
Zap70 (101971458): tyrosine-protein kinase ZAP-70 [K07360; EC 2.7.10.2]
Lat (101961338): linker for activation of T-cells family member 1 [K07362]
Runx3 (101956226): runt-related transcription factor 3 [K09279]
Tbx21 (101955852): T-box protein 21 [K10166]
110598275: T-cell receptor beta chain V region [K10785]
120891809: T-cell receptor beta chain V region [K10785]
Jak1 (101967614): tyrosine-protein kinase JAK1 isoform X1 [K11217; EC 2.7.10.2]
Jak3 (101968159): tyrosine-protein kinase JAK3 [K11218; EC 2.7.10.2]
Tyk2 (101963175): non-receptor tyrosine-protein kinase TYK2 isoform X1 [K11219; EC 2.7.10.2]
Stat1 (101977737): signal transducer and activator of transcription 1-alpha/beta [K11220]
Stat4 (101977093): signal transducer and activator of transcription 4 isoform X1 [K11222]
Stat5a (101954799): signal transducer and activator of transcription 5A [K11223]
101954516: signal transducer and activator of transcription 5B [K11224]
Stat6 (101967693): signal transducer and activator of transcription 6 [K11225]
Nfatc2 (101976824): nuclear factor of activated T-cells, cytoplasmic 2 [K17332]
Nfatc3 (101965203): nuclear factor of activated T-cells, cytoplasmic 3 isoform X1 [K17333]
Prkcq (101972917): protein kinase C theta type isoform X1 [K18052; EC 2.7.11.13]
Notch3 (101976748): Notch 3 [K20995]
Jag2 (101960705): jagged-2 [K21635]
